A KEGG organism pathway
Organism: Chiloscyllium punctatum (brownbanded bambooshark) (Eukaryotes > Animals > other Vertebrates > Cartilaginous fishes) (part 3 of 3)
The steps and any description are KEGG's general ones. This genome's genes are matched to them by orthology.

## Genes
- 140474071: large subunit 28S/25S ribosomal RNA [K01982]
- 140474077: large subunit 28S/25S ribosomal RNA [K01982]
- 140474079: large subunit 28S/25S ribosomal RNA [K01982]
- 140474113: large subunit 28S/25S ribosomal RNA [K01982]
- 140474114: large subunit 28S/25S ribosomal RNA [K01982]
- 140474122: large subunit 28S/25S ribosomal RNA [K01982]
- 140474127: large subunit 28S/25S ribosomal RNA [K01982]
- 140474131: large subunit 28S/25S ribosomal RNA [K01982]
- 140474142: large subunit 28S/25S ribosomal RNA [K01982]
- 140474151: large subunit 28S/25S ribosomal RNA [K01982]
- 140474153: large subunit 28S/25S ribosomal RNA [K01982]
- 140474154: large subunit 28S/25S ribosomal RNA [K01982]
- 140474160: large subunit 28S/25S ribosomal RNA [K01982]
- 140474164: large subunit 28S/25S ribosomal RNA [K01982]
- 140474166: large subunit 28S/25S ribosomal RNA [K01982]
- 140474167: large subunit 28S/25S ribosomal RNA [K01982]
- 140474177: large subunit 28S/25S ribosomal RNA [K01982]
- 140474179: large subunit 28S/25S ribosomal RNA [K01982]
- 140474180: large subunit 28S/25S ribosomal RNA [K01982]
- 140474193: large subunit 28S/25S ribosomal RNA [K01982]
- 140474197: large subunit 28S/25S ribosomal RNA [K01982]
- 140474198: large subunit 28S/25S ribosomal RNA [K01982]
- 140474206: large subunit 28S/25S ribosomal RNA [K01982]
- 140474208: large subunit 28S/25S ribosomal RNA [K01982]
- 140474209: large subunit 28S/25S ribosomal RNA [K01982]
- 140474215: large subunit 28S/25S ribosomal RNA [K01982]
- 140474216: large subunit 28S/25S ribosomal RNA [K01982]
- 140474223: large subunit 28S/25S ribosomal RNA [K01982]
- 140474228: large subunit 28S/25S ribosomal RNA [K01982]
- 140474231: large subunit 28S/25S ribosomal RNA [K01982]
- 140474236: large subunit 28S/25S ribosomal RNA [K01982]
- 140474239: large subunit 28S/25S ribosomal RNA [K01982]
- 140474240: large subunit 28S/25S ribosomal RNA [K01982]
- 140474249: large subunit 28S/25S ribosomal RNA [K01982]
- 140474251: large subunit 28S/25S ribosomal RNA [K01982]
- 140474256: large subunit 28S/25S ribosomal RNA [K01982]
- 140474261: large subunit 28S/25S ribosomal RNA [K01982]
- 140474265: large subunit 28S/25S ribosomal RNA [K01982]
- 140474270: large subunit 28S/25S ribosomal RNA [K01982]
- 140474271: large subunit 28S/25S ribosomal RNA [K01982]
- 140474273: large subunit 28S/25S ribosomal RNA [K01982]
- 140474279: large subunit 28S/25S ribosomal RNA [K01982]
- 140474282: large subunit 28S/25S ribosomal RNA [K01982]
- 140474286: large subunit 28S/25S ribosomal RNA [K01982]
- 140474289: large subunit 28S/25S ribosomal RNA [K01982]
- 140474293: large subunit 28S/25S ribosomal RNA [K01982]
- 140474295: large subunit 28S/25S ribosomal RNA [K01982]
- 140474300: large subunit 28S/25S ribosomal RNA [K01982]
- 140474311: large subunit 28S/25S ribosomal RNA [K01982]
- 140474314: large subunit 28S/25S ribosomal RNA [K01982]
- 140474318: large subunit 28S/25S ribosomal RNA [K01982]
- 140474323: large subunit 28S/25S ribosomal RNA [K01982]
- 140474329: large subunit 28S/25S ribosomal RNA [K01982]
- 140474337: large subunit 28S/25S ribosomal RNA [K01982]
- 140474339: large subunit 28S/25S ribosomal RNA [K01982]
- 140474344: large subunit 28S/25S ribosomal RNA [K01982]
- 140474348: large subunit 28S/25S ribosomal RNA [K01982]
- 140474353: large subunit 28S/25S ribosomal RNA [K01982]
- 140474358: large subunit 28S/25S ribosomal RNA [K01982]
- 140474364: large subunit 28S/25S ribosomal RNA [K01982]
- 140474367: large subunit 28S/25S ribosomal RNA [K01982]
- 140474370: large subunit 28S/25S ribosomal RNA [K01982]
- 140474378: large subunit 28S/25S ribosomal RNA [K01982]
- 140474386: large subunit 28S/25S ribosomal RNA [K01982]
- 140474399: large subunit 28S/25S ribosomal RNA [K01982]
- 140474404: large subunit 28S/25S ribosomal RNA [K01982]
- 140474410: large subunit 28S/25S ribosomal RNA [K01982]
- 140474416: large subunit 28S/25S ribosomal RNA [K01982]
- 140474420: large subunit 28S/25S ribosomal RNA [K01982]
- 140474427: large subunit 28S/25S ribosomal RNA [K01982]
- 140474431: large subunit 28S/25S ribosomal RNA [K01982]
- 140474435: large subunit 28S/25S ribosomal RNA [K01982]
- 140474455: large subunit 28S/25S ribosomal RNA [K01982]
- 140474456: large subunit 28S/25S ribosomal RNA [K01982]
- 140474458: large subunit 28S/25S ribosomal RNA [K01982]
- 140474463: large subunit 28S/25S ribosomal RNA [K01982]
- 140474465: large subunit 28S/25S ribosomal RNA [K01982]
- 140474468: large subunit 28S/25S ribosomal RNA [K01982]
- 140474470: large subunit 28S/25S ribosomal RNA [K01982]
- 140474475: large subunit 28S/25S ribosomal RNA [K01982]
- 140474487: large subunit 28S/25S ribosomal RNA [K01982]
- 140474489: large subunit 28S/25S ribosomal RNA [K01982]
- 140474493: large subunit 28S/25S ribosomal RNA [K01982]
- 140474499: large subunit 28S/25S ribosomal RNA [K01982]
- 140474504: large subunit 28S/25S ribosomal RNA [K01982]
- 140474506: large subunit 28S/25S ribosomal RNA [K01982]
- 140474509: large subunit 28S/25S ribosomal RNA [K01982]
- 140474520: large subunit 28S/25S ribosomal RNA [K01982]
- 140474529: large subunit 28S/25S ribosomal RNA [K01982]
- 140474537: large subunit 28S/25S ribosomal RNA [K01982]
- 140474544: large subunit 28S/25S ribosomal RNA [K01982]
- 140474556: large subunit 28S/25S ribosomal RNA [K01982]
- 140474563: large subunit 28S/25S ribosomal RNA [K01982]
- 140474566: large subunit 28S/25S ribosomal RNA [K01982]
- 140474568: large subunit 28S/25S ribosomal RNA [K01982]
- 140474573: large subunit 28S/25S ribosomal RNA [K01982]
- 140474577: large subunit 28S/25S ribosomal RNA [K01982]
- 140474579: large subunit 28S/25S ribosomal RNA [K01982]
- 140474583: large subunit 28S/25S ribosomal RNA [K01982]
- 140474591: large subunit 28S/25S ribosomal RNA [K01982]
- 140474594: large subunit 28S/25S ribosomal RNA [K01982]
- 140474598: large subunit 28S/25S ribosomal RNA [K01982]
- 140474600: large subunit 28S/25S ribosomal RNA [K01982]
- 140474605: large subunit 28S/25S ribosomal RNA [K01982]
- 140474611: large subunit 28S/25S ribosomal RNA [K01982]
- 140474617: large subunit 28S/25S ribosomal RNA [K01982]
- 140474621: large subunit 28S/25S ribosomal RNA [K01982]
- 140474629: large subunit 28S/25S ribosomal RNA [K01982]
- 140474633: large subunit 28S/25S ribosomal RNA [K01982]
- 140474640: large subunit 28S/25S ribosomal RNA [K01982]
- 140474641: large subunit 28S/25S ribosomal RNA [K01982]
- 140474643: large subunit 28S/25S ribosomal RNA [K01982]
- 140474648: large subunit 28S/25S ribosomal RNA [K01982]
- 140474650: large subunit 28S/25S ribosomal RNA [K01982]
- 140474654: large subunit 28S/25S ribosomal RNA [K01982]
- 140474660: large subunit 28S/25S ribosomal RNA [K01982]
- 140474662: large subunit 28S/25S ribosomal RNA [K01982]
- 140474666: large subunit 28S/25S ribosomal RNA [K01982]
- 140474675: large subunit 28S/25S ribosomal RNA [K01982]
- 140474680: large subunit 28S/25S ribosomal RNA [K01982]
- 140474682: large subunit 28S/25S ribosomal RNA [K01982]
- 140474686: large subunit 28S/25S ribosomal RNA [K01982]
- 140474691: large subunit 28S/25S ribosomal RNA [K01982]
- 140474695: large subunit 28S/25S ribosomal RNA [K01982]
- 140474699: large subunit 28S/25S ribosomal RNA [K01982]
- 140474703: large subunit 28S/25S ribosomal RNA [K01982]
- 140474705: large subunit 28S/25S ribosomal RNA [K01982]
- 140474710: large subunit 28S/25S ribosomal RNA [K01982]
- 140474712: large subunit 28S/25S ribosomal RNA [K01982]
- 140474716: large subunit 28S/25S ribosomal RNA [K01982]
- 140474727: large subunit 28S/25S ribosomal RNA [K01982]
- 140474732: large subunit 28S/25S ribosomal RNA [K01982]
- 140474733: large subunit 28S/25S ribosomal RNA [K01982]
- 140474736: large subunit 28S/25S ribosomal RNA [K01982]
- 140474742: large subunit 28S/25S ribosomal RNA [K01982]
- 140474743: large subunit 28S/25S ribosomal RNA [K01982]
- 140474746: large subunit 28S/25S ribosomal RNA [K01982]
- 140474754: large subunit 28S/25S ribosomal RNA [K01982]
- 140474758: large subunit 28S/25S ribosomal RNA [K01982]
- 140474766: large subunit 28S/25S ribosomal RNA [K01982]
- 140474772: large subunit 28S/25S ribosomal RNA [K01982]
- 140474773: large subunit 28S/25S ribosomal RNA [K01982]
- 140474775: large subunit 28S/25S ribosomal RNA [K01982]
- 140474779: large subunit 28S/25S ribosomal RNA [K01982]
- 140474791: large subunit 28S/25S ribosomal RNA [K01982]
- 140474802: large subunit 28S/25S ribosomal RNA [K01982]
- 140474808: large subunit 28S/25S ribosomal RNA [K01982]
- 140474816: large subunit 28S/25S ribosomal RNA [K01982]
- 140474822: large subunit 28S/25S ribosomal RNA [K01982]
- 140474831: large subunit 28S/25S ribosomal RNA [K01982]
- 140474838: large subunit 28S/25S ribosomal RNA [K01982]
- 140474841: large subunit 28S/25S ribosomal RNA [K01982]
- 140474852: large subunit 28S/25S ribosomal RNA [K01982]
- 140474860: large subunit 28S/25S ribosomal RNA [K01982]
- 140474864: large subunit 28S/25S ribosomal RNA [K01982]
- 140474870: large subunit 28S/25S ribosomal RNA [K01982]
- 140474873: large subunit 28S/25S ribosomal RNA [K01982]
- 140474874: large subunit 28S/25S ribosomal RNA [K01982]
- 140474879: large subunit 28S/25S ribosomal RNA [K01982]
- 140474883: large subunit 28S/25S ribosomal RNA [K01982]
- 140474884: large subunit 28S/25S ribosomal RNA [K01982]
- 140474890: large subunit 28S/25S ribosomal RNA [K01982]
- 140474893: large subunit 28S/25S ribosomal RNA [K01982]
- 140474902: large subunit 28S/25S ribosomal RNA [K01982]
- 140474908: large subunit 28S/25S ribosomal RNA [K01982]
- 140474922: large subunit 28S/25S ribosomal RNA [K01982]
- 140474937: large subunit 28S/25S ribosomal RNA [K01982]
- 140474955: large subunit 28S/25S ribosomal RNA [K01982]
- 140474959: large subunit 28S/25S ribosomal RNA [K01982]
- 140474966: large subunit 28S/25S ribosomal RNA [K01982]
- 140474969: large subunit 28S/25S ribosomal RNA [K01982]
- 140474973: large subunit 28S/25S ribosomal RNA [K01982]
- 140474978: large subunit 28S/25S ribosomal RNA [K01982]
- 140474981: large subunit 28S/25S ribosomal RNA [K01982]
- 140474988: large subunit 28S/25S ribosomal RNA [K01982]
- 140474993: large subunit 28S/25S ribosomal RNA [K01982]
- 140474998: large subunit 28S/25S ribosomal RNA [K01982]
- 140475001: large subunit 28S/25S ribosomal RNA [K01982]
- 140475005: large subunit 28S/25S ribosomal RNA [K01982]
- 140475018: large subunit 28S/25S ribosomal RNA [K01982]
- 140475021: large subunit 28S/25S ribosomal RNA [K01982]
- 140475025: large subunit 28S/25S ribosomal RNA [K01982]
- 140475029: large subunit 28S/25S ribosomal RNA [K01982]
- 140475038: large subunit 28S/25S ribosomal RNA [K01982]
- 140475043: large subunit 28S/25S ribosomal RNA [K01982]
- 140475048: large subunit 28S/25S ribosomal RNA [K01982]
- 140475049: large subunit 28S/25S ribosomal RNA [K01982]
- 140475052: large subunit 28S/25S ribosomal RNA [K01982]
- 140475055: large subunit 28S/25S ribosomal RNA [K01982]
- 140475059: large subunit 28S/25S ribosomal RNA [K01982]
- 140475065: large subunit 28S/25S ribosomal RNA [K01982]
- 140475073: large subunit 28S/25S ribosomal RNA [K01982]
- 140475080: large subunit 28S/25S ribosomal RNA [K01982]
- 140475083: large subunit 28S/25S ribosomal RNA [K01982]
- 140475086: large subunit 28S/25S ribosomal RNA [K01982]
- 140475102: large subunit 28S/25S ribosomal RNA [K01982]
- 140475110: large subunit 28S/25S ribosomal RNA [K01982]
- 140475120: large subunit 28S/25S ribosomal RNA [K01982]
- 140475121: large subunit 28S/25S ribosomal RNA [K01982]
- 140475124: large subunit 28S/25S ribosomal RNA [K01982]
- 140475130: large subunit 28S/25S ribosomal RNA [K01982]
- 140475134: large subunit 28S/25S ribosomal RNA [K01982]
- 140475138: large subunit 28S/25S ribosomal RNA [K01982]
- 140475144: large subunit 28S/25S ribosomal RNA [K01982]
- 140475145: large subunit 28S/25S ribosomal RNA [K01982]
- 140475152: large subunit 28S/25S ribosomal RNA [K01982]
- 140475158: large subunit 28S/25S ribosomal RNA [K01982]
- 140475163: large subunit 28S/25S ribosomal RNA [K01982]
- 140475168: large subunit 28S/25S ribosomal RNA [K01982]
- 140475171: large subunit 28S/25S ribosomal RNA [K01982]
- 140475175: large subunit 28S/25S ribosomal RNA [K01982]
- 140475179: large subunit 28S/25S ribosomal RNA [K01982]
- 140475185: large subunit 28S/25S ribosomal RNA [K01982]
- 140475190: large subunit 28S/25S ribosomal RNA [K01982]
- 140475195: large subunit 28S/25S ribosomal RNA [K01982]
- 140475196: large subunit 28S/25S ribosomal RNA [K01982]
- 140475200: large subunit 28S/25S ribosomal RNA [K01982]
- 140475205: large subunit 28S/25S ribosomal RNA [K01982]
- 140475217: large subunit 28S/25S ribosomal RNA [K01982]
- 140475220: large subunit 28S/25S ribosomal RNA [K01982]
- 140475225: large subunit 28S/25S ribosomal RNA [K01982]
- 140475228: large subunit 28S/25S ribosomal RNA [K01982]
- 140475237: large subunit 28S/25S ribosomal RNA [K01982]
- 140475241: large subunit 28S/25S ribosomal RNA [K01982]
- 140475244: large subunit 28S/25S ribosomal RNA [K01982]
- 140475247: large subunit 28S/25S ribosomal RNA [K01982]
- 140475250: large subunit 28S/25S ribosomal RNA [K01982]
- 140475255: large subunit 28S/25S ribosomal RNA [K01982]
- 140475258: large subunit 28S/25S ribosomal RNA [K01982]
- 140475265: large subunit 28S/25S ribosomal RNA [K01982]
- 140475269: large subunit 28S/25S ribosomal RNA [K01982]
- 140475272: large subunit 28S/25S ribosomal RNA [K01982]
- 140475276: large subunit 28S/25S ribosomal RNA [K01982]
- 140475280: large subunit 28S/25S ribosomal RNA [K01982]
- 140475283: large subunit 28S/25S ribosomal RNA [K01982]
- 140475288: large subunit 28S/25S ribosomal RNA [K01982]
- 140475305: large subunit 28S/25S ribosomal RNA [K01982]
- 140475311: large subunit 28S/25S ribosomal RNA [K01982]
- 140475314: large subunit 28S/25S ribosomal RNA [K01982]
- 140475318: large subunit 28S/25S ribosomal RNA [K01982]
- 140475321: large subunit 28S/25S ribosomal RNA [K01982]
- 140475324: large subunit 28S/25S ribosomal RNA [K01982]
- 140475328: large subunit 28S/25S ribosomal RNA [K01982]
- 140475331: large subunit 28S/25S ribosomal RNA [K01982]
- 140475334: large subunit 28S/25S ribosomal RNA [K01982]
- 140475335: large subunit 28S/25S ribosomal RNA [K01982]
- 140475341: large subunit 28S/25S ribosomal RNA [K01982]
- 140475345: large subunit 28S/25S ribosomal RNA [K01982]
- 140475350: large subunit 28S/25S ribosomal RNA [K01982]
- 140475354: large subunit 28S/25S ribosomal RNA [K01982]
- 140475359: large subunit 28S/25S ribosomal RNA [K01982]
- 140475362: large subunit 28S/25S ribosomal RNA [K01982]
- 140475369: large subunit 28S/25S ribosomal RNA [K01982]
- 140475374: large subunit 28S/25S ribosomal RNA [K01982]
- 140475378: large subunit 28S/25S ribosomal RNA [K01982]
- 140475384: large subunit 28S/25S ribosomal RNA [K01982]
- 140475388: large subunit 28S/25S ribosomal RNA [K01982]
- 140475391: large subunit 28S/25S ribosomal RNA [K01982]
- 140475398: large subunit 28S/25S ribosomal RNA [K01982]
- 140475402: large subunit 28S/25S ribosomal RNA [K01982]
- 140475407: large subunit 28S/25S ribosomal RNA [K01982]
- 140475412: large subunit 28S/25S ribosomal RNA [K01982]
- 140475416: large subunit 28S/25S ribosomal RNA [K01982]
- 140475420: large subunit 28S/25S ribosomal RNA [K01982]
- 140475423: large subunit 28S/25S ribosomal RNA [K01982]
- 140475427: large subunit 28S/25S ribosomal RNA [K01982]
- 140475431: large subunit 28S/25S ribosomal RNA [K01982]
- 140475440: large subunit 28S/25S ribosomal RNA [K01982]
- 140475444: large subunit 28S/25S ribosomal RNA [K01982]
- 140475449: large subunit 28S/25S ribosomal RNA [K01982]
- 140475452: large subunit 28S/25S ribosomal RNA [K01982]
- 140475455: large subunit 28S/25S ribosomal RNA [K01982]
- 140475461: large subunit 28S/25S ribosomal RNA [K01982]
- 140475468: large subunit 28S/25S ribosomal RNA [K01982]
- 140475471: large subunit 28S/25S ribosomal RNA [K01982]
- 140475473: large subunit 28S/25S ribosomal RNA [K01982]
- 140475479: large subunit 28S/25S ribosomal RNA [K01982]
- 140475483: large subunit 28S/25S ribosomal RNA [K01982]
- 140475486: large subunit 28S/25S ribosomal RNA [K01982]
- 140475491: large subunit 28S/25S ribosomal RNA [K01982]
- 140475495: large subunit 28S/25S ribosomal RNA [K01982]
- 140475499: large subunit 28S/25S ribosomal RNA [K01982]
- 140475502: large subunit 28S/25S ribosomal RNA [K01982]
- 140475506: large subunit 28S/25S ribosomal RNA [K01982]
- 140475510: large subunit 28S/25S ribosomal RNA [K01982]
- 140475513: large subunit 28S/25S ribosomal RNA [K01982]
- 140475517: large subunit 28S/25S ribosomal RNA [K01982]
- 140475523: large subunit 28S/25S ribosomal RNA [K01982]
- 140475532: large subunit 28S/25S ribosomal RNA [K01982]
- 140475541: large subunit 28S/25S ribosomal RNA [K01982]
- 140475547: large subunit 28S/25S ribosomal RNA [K01982]
- 140475554: large subunit 28S/25S ribosomal RNA [K01982]
- 140475565: large subunit 28S/25S ribosomal RNA [K01982]
- 140475572: large subunit 28S/25S ribosomal RNA [K01982]
- 140475579: large subunit 28S/25S ribosomal RNA [K01982]
- 140475587: large subunit 28S/25S ribosomal RNA [K01982]
- 140475590: large subunit 28S/25S ribosomal RNA [K01982]
- 140475595: large subunit 28S/25S ribosomal RNA [K01982]
- 140475599: large subunit 28S/25S ribosomal RNA [K01982]
- 140475603: large subunit 28S/25S ribosomal RNA [K01982]
- 140475609: large subunit 28S/25S ribosomal RNA [K01982]
- 140475618: large subunit 28S/25S ribosomal RNA [K01982]
- 140475623: large subunit 28S/25S ribosomal RNA [K01982]
- 140475635: large subunit 28S/25S ribosomal RNA [K01982]
- 140475641: large subunit 28S/25S ribosomal RNA [K01982]
- 140475645: large subunit 28S/25S ribosomal RNA [K01982]
- 140475657: large subunit 28S/25S ribosomal RNA [K01982]
- 140475660: large subunit 28S/25S ribosomal RNA [K01982]
- 140475678: large subunit 28S/25S ribosomal RNA [K01982]
- 140475681: large subunit 28S/25S ribosomal RNA [K01982]
- 140475682: large subunit 28S/25S ribosomal RNA [K01982]
- 140475685: large subunit 28S/25S ribosomal RNA [K01982]
- 140483441: large subunit 28S/25S ribosomal RNA [K01982]
- 140461171: 5.8S ribosomal RNA [K01986]
- 140461197: 5.8S ribosomal RNA [K01986]
- 140471965: 5.8S ribosomal RNA [K01986]
- 140472061: 5.8S ribosomal RNA [K01986]
- 140472134: 5.8S ribosomal RNA [K01986]
- 140472160: 5.8S ribosomal RNA [K01986]
- 140472225: 5.8S ribosomal RNA [K01986]
- 140472234: 5.8S ribosomal RNA [K01986]
- 140472321: 5.8S ribosomal RNA [K01986]
- 140472352: 5.8S ribosomal RNA [K01986]
- 140472354: 5.8S ribosomal RNA [K01986]
- 140472422: 5.8S ribosomal RNA [K01986]
- 140472429: 5.8S ribosomal RNA [K01986]
- 140472472: 5.8S ribosomal RNA [K01986]
- 140472532: 5.8S ribosomal RNA [K01986]
- 140472589: 5.8S ribosomal RNA [K01986]
- 140472746: 5.8S ribosomal RNA [K01986]
- 140472748: 5.8S ribosomal RNA [K01986]
- 140472749: 5.8S ribosomal RNA [K01986]
- 140472769: 5.8S ribosomal RNA [K01986]
- 140472777: 5.8S ribosomal RNA [K01986]
- 140472902: 5.8S ribosomal RNA [K01986]
- 140472919: 5.8S ribosomal RNA [K01986]
- 140472934: 5.8S ribosomal RNA [K01986]
- 140473003: 5.8S ribosomal RNA [K01986]
- 140473050: 5.8S ribosomal RNA [K01986]
- 140473071: 5.8S ribosomal RNA [K01986]
- 140473173: 5.8S ribosomal RNA [K01986]
- 140473306: 5.8S ribosomal RNA [K01986]
- 140473333: 5.8S ribosomal RNA [K01986]
- 140473341: 5.8S ribosomal RNA [K01986]
- 140473450: 5.8S ribosomal RNA [K01986]
- 140473553: 5.8S ribosomal RNA [K01986]
- 140473587: 5.8S ribosomal RNA [K01986]
- 140473602: 5.8S ribosomal RNA [K01986]
- 140473615: 5.8S ribosomal RNA [K01986]
- 140473629: 5.8S ribosomal RNA [K01986]
- 140473662: 5.8S ribosomal RNA [K01986]
- 140473891: 5.8S ribosomal RNA [K01986]
- 140473894: 5.8S ribosomal RNA [K01986]
- 140473951: 5.8S ribosomal RNA [K01986]
- 140474031: 5.8S ribosomal RNA [K01986]
- 140474072: 5.8S ribosomal RNA [K01986]
- 140474115: 5.8S ribosomal RNA [K01986]
- 140474172: 5.8S ribosomal RNA [K01986]
- 140474196: 5.8S ribosomal RNA [K01986]
- 140474200: 5.8S ribosomal RNA [K01986]
- 140474207: 5.8S ribosomal RNA [K01986]
- 140474267: 5.8S ribosomal RNA [K01986]
- 140474325: 5.8S ribosomal RNA [K01986]
- 140474354: 5.8S ribosomal RNA [K01986]
- 140474417: 5.8S ribosomal RNA [K01986]
- 140474432: 5.8S ribosomal RNA [K01986]
- 140474437: 5.8S ribosomal RNA [K01986]
- 140474538: 5.8S ribosomal RNA [K01986]
- 140474569: 5.8S ribosomal RNA [K01986]
- 140474608: 5.8S ribosomal RNA [K01986]
- 140474637: 5.8S ribosomal RNA [K01986]
- 140474724: 5.8S ribosomal RNA [K01986]
- 140474832: 5.8S ribosomal RNA [K01986]
- 140474880: 5.8S ribosomal RNA [K01986]
- 140474891: 5.8S ribosomal RNA [K01986]
- 140475027: 5.8S ribosomal RNA [K01986]
- 140475088: 5.8S ribosomal RNA [K01986]
- 140475117: 5.8S ribosomal RNA [K01986]
- 140475125: 5.8S ribosomal RNA [K01986]
- 140475197: 5.8S ribosomal RNA [K01986]
- 140475201: 5.8S ribosomal RNA [K01986]
- 140475223: 5.8S ribosomal RNA [K01986]
- 140475226: 5.8S ribosomal RNA [K01986]
- 140475238: 5.8S ribosomal RNA [K01986]
- 140475253: 5.8S ribosomal RNA [K01986]
- 140475263: 5.8S ribosomal RNA [K01986]
- 140475281: 5.8S ribosomal RNA [K01986]
- 140475315: 5.8S ribosomal RNA [K01986]
- 140475367: 5.8S ribosomal RNA [K01986]
- 140475438: 5.8S ribosomal RNA [K01986]
- 140475490: 5.8S ribosomal RNA [K01986]
- 140475525: 5.8S ribosomal RNA [K01986]
- 140475545: 5.8S ribosomal RNA [K01986]
- 140475577: 5.8S ribosomal RNA [K01986]
- 140480947: 5.8S ribosomal RNA [K01986]
- mrpl10 (140465734): large subunit ribosomal protein L10 [K02864]
- rpl10a (140467198): large subunit ribosomal protein L10Ae [K02865]
- rpl10 (140494038): large subunit ribosomal protein L10e [K02866]
- mrpl11 (140457128): large subunit ribosomal protein L11 [K02867]
- rpl11 (140453602): large subunit ribosomal protein L11e [K02868]
- 140464785: large subunit ribosomal protein L11e [K02868]
- rpl12 (140469659): large subunit ribosomal protein L12e [K02870]
- rpl13a (140453436): large subunit ribosomal protein L13Ae [K02872]
- rpl13 (140496405): large subunit ribosomal protein L13e [K02873]
- mrpl14 (140456898): large subunit ribosomal protein L14 [K02874]
- rpl14 (140477304): large subunit ribosomal protein L14e [K02875]
- mrpl15 (140477159): large subunit ribosomal protein L15 [K02876]
- rpl15 (140480411): large subunit ribosomal protein L15e [K02877]
- mrpl16 (140467227): large subunit ribosomal protein L16 [K02878]
- 140485958: uncharacterized protein [K02881]
- 140485960: large ribosomal subunit protein uL18m-like [K02881]
- 140486099: large ribosomal subunit protein uL18m-like [K02881]
- 140486102: large ribosomal subunit protein uL18m-like [K02881]
- 140486104: large ribosomal subunit protein uL18m-like [K02881]
- 140486116: large ribosomal subunit protein uL18m-like [K02881]
- 140486120: large ribosomal subunit protein uL18m-like [K02881]
- 140486125: large ribosomal subunit protein uL18m-like [K02881]
- rpl18a (140457985): large subunit ribosomal protein L18Ae [K02882]
- rpl19 (140465715): large subunit ribosomal protein L19e [K02885]
- mrpl20 (140487061): large subunit ribosomal protein L20 [K02887]
- 140493498: large ribosomal subunit protein bL21m-like [K02888]
- rpl21 (140481321): large subunit ribosomal protein L21e [K02889]
- mrpl22 (140491872): large subunit ribosomal protein L22 [K02890]
- 140478788: large subunit ribosomal protein L22e [K02891]
- rpl22 (140487002): large subunit ribosomal protein L22e [K02891]
- mrpl23 (140493507): large subunit ribosomal protein L23 [K02892]
- rpl23a (140491470): large subunit ribosomal protein L23Ae [K02893]
- mrpl24 (140453898): large subunit ribosomal protein L24 [K02895]
- rsl24d1 (140468890): large subunit ribosomal protein L24e [K02896]
- rpl24 (140486365): large subunit ribosomal protein L24e [K02896]
- rpl26 (140492160): large subunit ribosomal protein L26e [K02898]
- mrpl27 (140463933): large subunit ribosomal protein L27 [K02899]
- rpl27a (140493645): large subunit ribosomal protein L27Ae [K02900]
- rpl27 (140465784): large subunit ribosomal protein L27e [K02901]
- 140478500: large subunit ribosomal protein L27e [K02901]
- mrpl28 (140454582): large subunit ribosomal protein L28 [K02902]
- rpl28 (140469592): large subunit ribosomal protein L28e [K02903]
- mrpl3 (140464843): large subunit ribosomal protein L3 [K02906]
- mrpl30 (140481456): large subunit ribosomal protein L30 [K02907]
- rpl30 (140476874): large subunit ribosomal protein L30e [K02908]
- 140466587: large subunit ribosomal protein L31e [K02910]
- rpl31 (140481443): large subunit ribosomal protein L31e [K02910]
- rpl32 (140483942): large subunit ribosomal protein L32e [K02912]
- mrpl33 (140457222): large subunit ribosomal protein L33 [K02913]
- mrpl34 (140494766): large subunit ribosomal protein L34 [K02914]
- rpl34 (140485611): large subunit ribosomal protein L34e [K02915]
- rpl35a (140478861): large subunit ribosomal protein L35Ae [K02917]
- rpl35 (140469372): large subunit ribosomal protein L35e [K02918]
- rpl36 (140494591): large subunit ribosomal protein L36e [K02920]
- rpl37a (140482518): large subunit ribosomal protein L37Ae [K02921]
- rpl37 (140494534): large subunit ribosomal protein L37e [K02922]
- rpl38 (140463990): large subunit ribosomal protein L38e [K02923]
- rpl39 (140482433): large subunit ribosomal protein L39e [K02924]
- 140464760: large subunit ribosomal protein L3e [K02925]
- rpl3 (140489397): large subunit ribosomal protein L3e [K02925]
- uba52 (140494831): ubiquitin-large subunit ribosomal protein L40e [K02927]
- rpl4 (140469098): large subunit ribosomal protein L4e [K02930]
- rpl6 (140488135): large subunit ribosomal protein L6e [K02934]
- mrpl12 (140464096): large subunit ribosomal protein L7/L12 [K02935]
- rpl7a (140469266): large subunit ribosomal protein L7Ae [K02936]
- rpl7 (140477460): large subunit ribosomal protein L7e [K02937]
- rpl8 (140486252): large subunit ribosomal protein L8e [K02938]
- rpl9 (140475763): large subunit ribosomal protein L9e [K02940]
- rplp0 (140487841): large subunit ribosomal protein LP0 [K02941]
- 140493501: large subunit ribosomal protein LP2 [K02943]
- 140465895: small subunit ribosomal protein S10e [K02947]
- rps10 (140467173): small subunit ribosomal protein S10e [K02947]
- 140489426: small subunit ribosomal protein S11e [K02949]
- mrps12 (140454646): small subunit ribosomal protein S12 [K02950]
- rps12 (140459294): small subunit ribosomal protein S12e [K02951]
- rps13 (140493672): small subunit ribosomal protein S13e [K02953]
- mrps14 (140479594): small subunit ribosomal protein S14 [K02954]
- rps14 (140491883): small subunit ribosomal protein S14e [K02955]
- rps15a (140464721): small subunit ribosomal protein S15Ae [K02957]
- rps15 (140494719): small subunit ribosomal protein S15e [K02958]
- mrps16 (140487014): small subunit ribosomal protein S16 [K02959]
- rps16 (140457875): small subunit ribosomal protein S16e [K02960]
- mrps17 (140491410): small subunit ribosomal protein S17 [K02961]
- 140458499: small subunit ribosomal protein S17e [K02962]
- mrps18a (140456948): small subunit ribosomal protein S18 [K02963]
- mrps18c (140485627): small subunit ribosomal protein S18 [K02963]
- rps18 (140455056): small subunit ribosomal protein S18e [K02964]
- rps19 (140458861): small subunit ribosomal protein S19e [K02966]
- mrps2 (140469535): small subunit ribosomal protein S2 [K02967]
- rps20 (140477167): small subunit ribosomal protein S20e [K02969]
- mrps21 (140454027): small subunit ribosomal protein S21 [K02970]
- rps21 (140462924): small subunit ribosomal protein S21e [K02971]
- rps23 (140483786): small subunit ribosomal protein S23e [K02973]
- 140496206: small subunit ribosomal protein S23e [K02973]
- rps24 (140484701): small subunit ribosomal protein S24e [K02974]
- rps26 (140471181): small subunit ribosomal protein S26e [K02976]
- rps27a (140483042): ubiquitin-small subunit ribosomal protein S27Ae [K02977]
- rps28 (140494614): small subunit ribosomal protein S28e [K02979]
- rps29 (140476216): small subunit ribosomal protein S29e [K02980]
- 140493594: small subunit ribosomal protein S29e [K02980]
- rps2 (140464391): small subunit ribosomal protein S2e [K02981]
- faua (140476205): small subunit ribosomal protein S30e [K02983]
- 140476206: small subunit ribosomal protein S30e [K02983]
- rps3a (140464515): small subunit ribosomal protein S3Ae [K02984]
- rps4x (140495804): small subunit ribosomal protein S4e [K02987]
- mrps5 (140457883): small subunit ribosomal protein S5 [K02988]
- mrps6 (140486437): small subunit ribosomal protein S6 [K02990]
- rps6 (140491698): small subunit ribosomal protein S6e [K02991]
- mrps7 (140463921): small subunit ribosomal protein S7 [K02992]
- rps7 (140465505): small subunit ribosomal protein S7e [K02993]
- 140479983: small subunit ribosomal protein S8e [K02995]
- mrps9 (140481422): small subunit ribosomal protein S9 [K02996]
- 140455534: small subunit ribosomal protein S9e [K02997]
- rpsa (140489200): small subunit ribosomal protein SAe [K02998]
- rack1 (140492072): guanine nucleotide-binding protein subunit beta-2-like 1 protein [K14753]
- mrps22 (140479031): small subunit ribosomal protein S22 [K17401]
- mrps23 (140491557): small subunit ribosomal protein S23 [K17402]
- mrps25 (140464446): small subunit ribosomal protein S25 [K17404]
- mrps26 (140481409): small subunit ribosomal protein S26 [K17405]
- mrps27 (140483620): small subunit ribosomal protein S27 [K17406]
- dap3 (140453947): small subunit ribosomal protein S29 [K17408]
- mrps30 (140478001): small subunit ribosomal protein S30 [K17409]
- mrps31 (140481251): small subunit ribosomal protein S31 [K17410]
- mrps33 (140458210): small subunit ribosomal protein S33 [K17411]
- mrps34 (140464432): small subunit ribosomal protein S34 [K17412]
- mrps35 (140458068): small subunit ribosomal protein S35 [K17413]
- kgd4 (140496373): small subunit ribosomal protein S36 [K17414]
- mrpl37 (140479709): large subunit ribosomal protein L37 [K17418]
- mrpl38 (140463827): large subunit ribosomal protein L38 [K17419]
- mrpl39 (140486502): large subunit ribosomal protein L39 [K17420]
- mrpl41 (140469671): large subunit ribosomal protein L41 [K17422]
- mrpl42 (140466759): large subunit ribosomal protein L42 [K17423]
- mrpl43 (140463305): large subunit ribosomal protein L43 [K17424]
- mrpl44 (140478664): large subunit ribosomal protein L44 [K17425; EC 3.1.26.-]
- mrpl46 (140468982): large subunit ribosomal protein L46 [K17427]
- mrpl47 (140478932): large subunit ribosomal protein L47 [K17428]
- mrpl49 (140457039): large subunit ribosomal protein L49 [K17430]
- 140458889: large subunit ribosomal protein L50 [K17431]
- mrpl51 (140476082): large subunit ribosomal protein L51 [K17432]
- mrpl54 (140494572): large subunit ribosomal protein L54 [K17435]
- mrpl55 (140479896): large subunit ribosomal protein L55 [K17436]
- ptcd3 (140480831): pentatricopeptide repeat domain-containing protein 3 (small subunit ribosomal protein S39) [K17659]

The pathway described above: Ribosome - Chiloscyllium punctatum (brownbanded bambooshark)
KEGG pathway cpun03010
